Carbohydrate-active enzymes of one genome, by CAZy family (locus or protein name [GenBank protein]).
Glycoside Hydrolases (GH) in 12 proteins; GlycosylTransferases (GT) in 26 proteins; Carbohydrate Esterases (CE) in 2 proteins; Carbohydrate-Binding Modules (CBM) in 6 proteins

GH1 (1): LAU43_08565 (LacG) [UBH12614.1]
GH3 (1): LAU43_07355 (NagZ) (fragment) [UBH12387.1]
GH13 (3): LAU43_11470 (TreC) [UBH13100.1]; LAU43_01945 [UBH13486.1]; LAU43_00920 [UBH13295.1]
GH73 (2): LAU43_08505 [UBH12603.1]; LAU43_03890 [UBH13843.1]
GHnc (2): LAU43_03590 [UBH13783.1]; LAU43_04655 [UBH13988.1]
GHnc+CBM50+CBM50 (1): LAU43_05555 [UBH14162.1]
GT2 (6): LAU43_03970 [UBH13859.1]; LAU43_10670 [UBH12964.1]; LAU43_04890 [UBH14034.1]; LAU43_05030 (PgaC) [UBH14060.1]; LAU43_03930 [UBH13851.1]; LAU43_03915 [UBH13848.1]
GT4 (9): LAU43_06300 (BshA) [UBH12195.1]; LAU43_10635 [UBH12958.1]; LAU43_03980 [UBH13861.1]; LAU43_04020 [UBH13869.1]; LAU43_03935 [UBH13852.1]; LAU43_04040 [UBH13872.1]; LAU43_10645 (GtfA) [UBH12960.1]; LAU43_03905 [UBH13846.1]; LAU43_03960 [UBH13857.1]
GT5 (1): LAU43_04620 [UBH13981.1]
GT8 (1): LAU43_10640 (GtfB) [UBH12959.1]
GT26 (1): LAU43_03525 [UBH13770.1]
GT28 (2): LAU43_03795 [UBH13824.1]; LAU43_06105 [UBH14249.1]
GT35 (1): LAU43_04625 [UBH13982.1]
GT51 (3): LAU43_09315 [UBH12718.1]; LAU43_08195 [UBH12542.1]; LAU43_06260 [UBH12187.1]
GT119 (2): LAU43_04330 [UBH13928.1]; LAU43_10255 [UBH12891.1]
CE4 (1): LAU43_05035 (IcaB) [UBH14061.1]
CE9 (1): LAU43_09470 (NagA) [UBH12748.1]
CBM48+GH13 (2): LAU43_04600 (PulA) [UBH13977.1]; LAU43_04605 (GlgB) [UBH13978.1]
CBM50 (1): LAU43_06490 [UBH12231.1]
CBM50+CBM50 (1): LAU43_03060 [UBH13685.1]
CBM50+CBM50+CBM50 (1): LAU43_10710 [UBH12972.1]

Name of this entry: Macrococcus sp. 17Msa1131.